Gluconeogenesis in Thermoactinomyces mirandus

Class: Carbohydrate biosynthesis. Proteins placed by automatic annotation (unreviewed entries).

Member: pyruvate, water dikinase (EC 2.7.9.2). Genes: H2C83_15310 (A0A7W2ASP1)
  pyruvate + ATP + H2O = phosphoenolpyruvate + AMP + phosphate + 2 H(+) [RHEA:11364]
Member: glucose-6-phosphate isomerase (EC 5.3.1.9). Genes: pgi (H2C83_02045, A0A7W1XQ09)
  alpha-D-glucose 6-phosphate = beta-D-fructose 6-phosphate [RHEA:11816]
Member: triose-phosphate isomerase (EC 5.3.1.1). Genes: tpiA (H2C83_16575, A0A7W1XV58)
  D-glyceraldehyde 3-phosphate = dihydroxyacetone phosphate [RHEA:18585]
Member: phosphoenolpyruvate carboxykinase (ATP) (EC 4.1.1.49). Genes: pckA (H2C83_11965, A0A7W2ARI8)
  oxaloacetate + ATP = phosphoenolpyruvate + ADP + CO2 [RHEA:18617]
Member: L-serine ammonia-lyase (EC 4.3.1.17). Genes: sdaAB (H2C83_08780, A0A7W2ARI9)
  L-serine = pyruvate + NH4(+) [RHEA:19169]
